MapMan bin: Protein biosynthesis > translation initiation > pre-initiation complex (PIC) > eIF1 PIC assembly factor
Species: Chondrus crispus
Database: MapMan bin assignment (Mercator4 X4, Ensembl Plants 39)
Identifier: 17.3.1.1
Parent bin: Protein biosynthesis > translation initiation > pre-initiation complex (PIC)

Genes assigned to this bin (1):
- CHC_T00008969001 (Translation initiation factor eIF1)
